Organism: Rattus norvegicus (translated from human by orthology)

Regulation collected from pathway and interaction resources:
- A6HJQ8 acts on [this gene product] [PhosphoPoint, SPIKE; PMID 14743216, 17145710]
- Signalling regulators without a cited paper, each activates [this gene product]: A0A8I6G5P0, Eif1, Eif1-ps8, Eif1a, Eif1ax, Eif5, Eif5b, Eif6, Rps6kb1 [Wang]
- Signalling regulators without a cited paper, each acts on [this gene product]: Akt1 [PhosphoSite]
- A6JL60 induces transcription of [this gene product] [TRRUST, DoRothEA confidence D; PMID 12463423]
- Gabpb2 regulates transcription of [this gene product] [TRRUST; PMID 12463423]
- Sp1 (Transcription factor Sp1) induces transcription of [this gene product] [ExTRI, RegNetwork, TRED, TRRUST, DoRothEA confidence A; PMID 12463423]
- Tal1 represses transcription of [this gene product] [Pavlidis2021; PMID 16621969]
- Phosphorylation at Thr10 by Akt1 [PhosphoSite]
- Phosphorylation at Thr88 by Akt1 [PhosphoSite]
- Phosphorylation at Ser112 by Akt1 [PhosphoSite]
- Binding partners, no direction known: A0A8J8YIF6 [HINT, Wang; PMID 23636399, 25901680, 25957688, 27665925, 29143818, 31080011, 31160784, 32268098, 32680882, 32687489, 33009412, 33961781, 36259929, 36302773, 37020024, 37992713, 38227611]; A6KHC9 [HPRD, SPIKE; PMID 16169070]; AABR07072440.1 [HINT, Wang; PMID 23636399, 25901680, 25957688, 27665925, 29143818, 31080011, 31160784, 32268098, 32680882, 32687489, 33009412, 33961781, 36259929, 36302773, 37020024, 37992713, 38227611]; Atf7ip [HPRD, SPIKE; PMID 15231748]; Ccdc50 [HPRD, SPIKE; PMID 16169070]; Ddit3 [HPRD, SPIKE; PMID 10713066, 16189514]; Ddx21 [HINT, SPIKE; PMID 33961781, 35271311, 17353931]; Edem2 [HPRD, SPIKE; PMID 16169070]; Eif2s1 [HINT, Wang; PMID 37802027]; Eif3a [HINT, Wang; PMID 32680882, 32883864, 33289941, 35489072, 37802027, 38287194, 38641729]; Hsp90aa1 [HPRD, IntAct, Lit-BM-17, SPIKE; PMID 16169070, 25416956, 16263121]; Lyar [HINT, SPIKE; PMID 17353931, 33961781]; Parp1 [BioGRID, HPRD; PMID 11790116]; Rpl11 [HINT, Wang; PMID 33961781, 35271311]; Rpl19 [HINT, Wang; PMID 33961781, 35271311]; Rpl30 [HINT, Wang; PMID 31160784]; Rpl4-ps1 [HINT, Wang; PMID 33961781, 35271311]; Rpl7a [HINT, Wang; PMID 23636399, 25901680, 25957688, 27665925, 29143818, 31080011, 31160784, 32268098, 32680882, 32687489, 33009412, 33961781, 36259929, 36302773, 37020024, 37992713, 38227611]; Rpl8 [HINT, Wang; PMID 25901680, 31080011, 31160784, 32268098, 32680882, 33009412, 33961781, 36259929, 37992713, 38227611]; Rps11 [HINT, Wang; PMID 28723557, 33961781, 35271311]; Rps14 [HINT, IntAct, Wang; PMID 23636399, 25901680, 25957688, 26155016, 27665925, 28723557, 28732596, 29143818, 29401259, 29875412, 31080011, 31160784, 32268098, 32680882, 32687489, 32744497, 32883864, 32908316, 32995777, 33009412, 33208940, 33289941, 33908345, 33961781, 34516797, 35489072, 35732735, 36259929, 36321656, 36951107, 37020024, 37733586, 37802027, 37992713, 38227611, 38287194, 38641729, 30021884]; Rps16 [HINT, Wang; PMID 33961781, 35271311]; Rps17 [HINT, Wang; PMID 23636399, 25901680, 25957688, 26155016, 27665925, 28723557, 28732596, 29143818, 29401259, 29875412, 31080011, 31160784, 32268098, 32680882, 32687489, 32744497, 32883864, 32908316, 32995777, 33009412, 33208940, 33289941, 35489072, 35732735, 36259929, 36302773, 36951107, 37020024, 37733586, 37802027, 37992713, 38227611, 38287194, 38641729]; Rps26l6 [HINT, Wang; PMID 23636399, 25901680, 25957688, 26155016, 27665925, 28723557, 28732596, 29143818, 29875412, 31080011, 31160784, 32268098, 32680882, 32687489, 32744497, 32883864, 32908316, 32995777, 33009412, 33208940, 33289941, 33908345, 35489072, 35732735, 36259929, 36951107, 37020024, 37733586, 37802027, 37992713, 38227611, 38287194, 38641729]; Sod2 [HPRD, SPIKE; PMID 16169070]; Toe1 [HPRD, SPIKE; PMID 16169070]

Target: Rps3a
Identifier: P49242
Protein name: Small ribosomal subunit protein eS1